Tetrahydrofolate interconversion in Alloscardovia theropitheci

Class: One-carbon metabolism. Proteins placed by automatic annotation (unreviewed entries).

Member: methenyltetrahydrofolate cyclohydrolase (EC 3.5.4.9); methylenetetrahydrofolate dehydrogenase (NADP(+)) (EC 1.5.1.5). Genes: folD (EJ419_02545, A0A4R0QSZ5)
  (6R)-5,10-methenyltetrahydrofolate + H2O = (6R)-10-formyltetrahydrofolate + H(+) [RHEA:23700]
  (6R)-5,10-methylene-5,6,7,8-tetrahydrofolate + NADP(+) = (6R)-5,10-methenyltetrahydrofolate + NADPH [RHEA:22812]
Other members. Genes: EJ419_02675 (A0A4R0QQE1)
